Carbon fixation in photosynthetic organisms - Paenilisteria newyorkensis
KEGG pathway lnw00710
Organism: Paenilisteria newyorkensis (Prokaryotes > Bacteria > Bacilli > Paenilisteria)
The steps and any description are KEGG's general ones. This genome's genes are matched to them by orthology.
Class: Metabolism > Energy metabolism

## Reductive pentose phosphate cycle (Calvin cycle) (module M00165, partly present)
1. CO2 + D-Ribulose 1,5-bisphosphate => 3-Phospho-D-glycerate. Reaction R00024. No gene is listed for this step.
2. 3-Phospho-D-glycerate => 3-Phospho-D-glyceroyl phosphate. ATP + 3-Phospho-D-glycerate <=> ADP + 3-Phospho-D-glyceroyl phosphate (R01512, EC 2.7.2.3). Catalysed by phosphoglycerate kinase: OTR81_01565.
3. 3-Phospho-D-glyceroyl phosphate => D-Glyceraldehyde 3-phosphate. D-Glyceraldehyde 3-phosphate + Orthophosphate + NAD+ <=> 3-Phospho-D-glyceroyl phosphate + NADH + H+ (R01061, EC 1.2.1.12). Catalysed by glyceraldehyde 3-phosphate dehydrogenase (phosphorylating): gap (OTR81_01570).
4. D-Glyceraldehyde 3-phosphate <=> Glycerone phosphate (R01015, EC 5.3.1.1). Catalysed by triosephosphate isomerase (TIM): tpiA (OTR81_01560).
5. D-Glyceraldehyde 3-phosphate + Glycerone phosphate => D-Fructose 1,6-bisphosphate. Reaction R01068. No gene is listed for this step.
6. D-Fructose 1,6-bisphosphate => D-Fructose 6-phosphate. D-Fructose 1,6-bisphosphate + H2O <=> D-Fructose 6-phosphate + Orthophosphate (R00762, EC 3.1.3.11). Catalysed by fructose-1,6-bisphosphatase III: OTR81_00450.
7. D-Fructose 6-phosphate + D-Glyceraldehyde 3-phosphate <=> D-Erythrose 4-phosphate + D-Xylulose 5-phosphate (R01067, EC 2.2.1.1). Catalysed by transketolase: tkt (OTR81_02655), tkt (OTR81_02780), OTR81_09665, OTR81_09670, tkt (OTR81_13385).
8. D-Erythrose 4-phosphate + Glycerone phosphate => Sedoheptulose 1,7-bisphosphate. Reaction R01829. No gene is listed for this step.
9. From the product of step 7: D-Erythrose 4-phosphate + D-Fructose 6-phosphate => Sedoheptulose 7-phosphate + D-Glyceraldehyde 3-phosphate. Sedoheptulose 7-phosphate + D-Glyceraldehyde 3-phosphate <=> D-Erythrose 4-phosphate + D-Fructose 6-phosphate (R08575, EC 2.2.1.2). Catalysed by transaldolase: fsa (OTR81_04520).
10. From the product of step 8: Sedoheptulose 1,7-bisphosphate => Sedoheptulose 7-phosphate. Reaction R01845. No gene is listed for this step.
11. Sedoheptulose 7-phosphate + D-Glyceraldehyde 3-phosphate <=> D-Ribose 5-phosphate + D-Xylulose 5-phosphate (R01641, EC 2.2.1.1). Catalysed by transketolase: tkt, OTR81_09665, OTR81_09670.
12. D-Ribose 5-phosphate <=> D-Ribulose 5-phosphate (R01056, EC 5.3.1.6). Catalysed by ribose 5-phosphate isomerase A: rpiA (OTR81_09725); ribose 5-phosphate isomerase B: rpiB (OTR81_02670), rpiB (OTR81_02800).
13. From the product of step 11: D-Xylulose 5-phosphate => D-Ribulose 5-phosphate. D-Ribulose 5-phosphate <=> D-Xylulose 5-phosphate (R01529, EC 5.1.3.1). Catalysed by ribulose-phosphate 3-epimerase: rpe (OTR81_02650), OTR81_02660, rpe (OTR81_14015).
14. D-Ribulose 5-phosphate => D-Ribulose 1,5-bisphosphate. Reaction R01523. No gene is listed for this step.

## Further reactions
- Pyruvate => Phosphoenolpyruvate. ATP + Pyruvate + Orthophosphate <=> AMP + Phosphoenolpyruvate + Diphosphate (R00206, EC 2.7.9.1). Catalysed by pyruvate, orthophosphate dikinase: ppdK (OTR81_14355).
